D-alanine biosynthesis in Gracilibacillus salitolerans

Class: Amino-acid biosynthesis. Proteins placed by automatic annotation (unreviewed entries).

Sub-pathway: D-alanine from L-alanine
Step 1 of 1: alanine racemase (EC 5.1.1.1). Genes: alr (GI584_03200, A0A5Q2TI59)
  L-alanine = D-alanine [RHEA:20249]
